MapMan bin: Cell wall organisation > cutin and suberin > cuticular lipid formation > alkane-forming pathway > CER1-CER3 alkane-forming complex
Species: Coffea canephora
Database: MapMan bin assignment (PLAZA 5.0)
Identifier: 21.9.1.7.1
Parent bin: Cell wall organisation > cutin and suberin > cuticular lipid formation > alkane-forming pathway
Child terms with annotated genes: Cell wall organisation > cutin and suberin > cuticular lipid formation > alkane-forming pathway > CER1-CER3 alkane-forming complex > aldehyde decarbonylase component CER1 (2); Cell wall organisation > cutin and suberin > cuticular lipid formation > alkane-forming pathway > CER1-CER3 alkane-forming complex > aldehyde-generating component CER3 (2); Cell wall organisation > cutin and suberin > cuticular lipid formation > alkane-forming pathway > CER1-CER3 alkane-forming complex > electron supply module (7)

Cell wall organisation > cutin and suberin > cuticular lipid formation > alkane-forming pathway > CER1-CER3 alkane-forming complex > aldehyde decarbonylase component CER1 (2):
- Cc02_g25790
- Cc02_g25800

Cell wall organisation > cutin and suberin > cuticular lipid formation > alkane-forming pathway > CER1-CER3 alkane-forming complex > aldehyde-generating component CER3 (2):
Cc06_g14080, Cc04_g05440

Cell wall organisation > cutin and suberin > cuticular lipid formation > alkane-forming pathway > CER1-CER3 alkane-forming complex > electron supply module (7):
Cc11_g11790, Cc02_g39770, Cc03_g07720, Cc01_g17010, Cc00_g19700, Cc06_g21550, Cc02_g01060
